Organism: Musa balbisiana
Source: MbalbisianaCyc enzyme list, placed on PMN pathways by enzyme name (computationally predicted pathway/genome database)

Steps:
1. α-D-glucose 6-phosphate <=> β-D-fructofuranose 6-phosphate (EC 5.3.1.9)
   enzyme: glucose-6-phosphate isomerase, encoded by ITC1587_BCHR9_G26327, ITC1587_BCHR10_G31090, ITC1587_BCHR10_G31416, ITC1587_BCHR7_G19285
2. β-D-fructofuranose 6-phosphate <=> D-mannopyranose 6-phosphate (EC 5.3.1.8)
   enzyme: mannose-6-phosphate isomerase, encoded by ITC1587_BCHR11_G33054, ITC1587_BCHR1_G01851
3. D-mannopyranose 6-phosphate => α-D-mannose 1-phosphate (EC 5.4.2.8)
   enzyme: phosphomannomutase, encoded by ITC1587_BCHR10_G29937, ITC1587_BCHR9_G27664, ITC1587_BCHR11_G31733, ITC1587_BCHR3_G07945
4. H+ + α-D-mannose 1-phosphate + GTP => GDP-α-D-mannose + diphosphate (EC 2.7.7.13)
   enzyme: mannose-1-phosphate guanylyltransferase, encoded by ITC1587_BCHR2_G04549, ITC1587_BCHR2_G04788, ITC1587_BCHR10_G30511, ITC1587_BCHR3_G08180, ITC1587_BCHR7_G21354, ITC1587_BCHR6_G18273, ITC1587_BCHR8_G21684

Genes (17): ITC1587_BCHR9_G26327, ITC1587_BCHR10_G31090, ITC1587_BCHR10_G31416, ITC1587_BCHR7_G19285, ITC1587_BCHR11_G33054, ITC1587_BCHR1_G01851, ITC1587_BCHR10_G29937, ITC1587_BCHR9_G27664, ITC1587_BCHR11_G31733, ITC1587_BCHR3_G07945, ITC1587_BCHR2_G04549, ITC1587_BCHR2_G04788, ITC1587_BCHR10_G30511, ITC1587_BCHR3_G08180, ITC1587_BCHR7_G21354, ITC1587_BCHR6_G18273, ITC1587_BCHR8_G21684

Pathway name: GDP-mannose biosynthesis

Identifier: PWY-5659
Pathway class: GDP-sugar Biosynthesis
Linked pathways: GDP-α-D-mannose -> GDP-L-fucose biosynthesis I (from GDP-D-mannose)
Evidence in the reference record: experimental

Summary (from the reference record of this pathway):
General Information: Most of the carbon fixed by higher plants is used in the the synthesis of the cell wall. In addition, smaller amounts are also incorporated into a variety of glycosylated molecules, such as glycoproteins, proteoglycans and glycolipids. The enzymes involved in the synthesis of these molecules are known as glycosyltransferases, which utilize nucleoside 5'-diphospho-sugars (also known as or NTP-sugars, sugar nucleotides or nucleotide sugars) as donor substrates. Two of the major points of synthesis of NTP-sugars are the synthesis of UDP-D-glucose and GDP-α-D-mannose, from which most other NTP-sugars are derived. GDP-α-D-mannose is synthesized from α-D-mannose 1-phosphate and GTP by a GDP-mannose pyrophosphorylase. GDP-mannose is a precursor for a number of other GDP-sugars including GDP-L-fucose and GDP-β-L-galactose, the latter being involved in ascorbic acid (vitamin C) biosynthesis (see L-ascorbate biosynthesis I (L-galactose pathway)). Furthermore, GDP-mannose is important for the addition of mannose residues to cell wall molecules [PMID 11226227], as well as a precursor of GDP-fucose (see GDP-L-fucose biosynthesis I (from GDP-D-mannose)), which is used to add fucose residues [PMID 10373113, 11226227].
